1-deoxy-D-xylulose 5-phosphate biosynthesis in Pseudidiomarina homiensis

Class: Metabolic intermediate biosynthesis. Proteins placed by automatic annotation (unreviewed entries).

Sub-pathway: 1-deoxy-D-xylulose 5-phosphate from D-glyceraldehyde 3-phosphate and pyruvate
Step 1 of 1: 1-deoxy-D-xylulose-5-phosphate synthase (EC 2.2.1.7). Genes: dxs (CWI70_11425, A0A432XUD3)
  D-glyceraldehyde 3-phosphate + pyruvate + H(+) = 1-deoxy-D-xylulose 5-phosphate + CO2 [RHEA:12605]
